Fluorobenzoate degradation - Bradyrhizobium roseum
KEGG pathway bros00364
Organism: Bradyrhizobium roseum (Prokaryotes > Bacteria > Alphaproteobacteria > Bradyrhizobium)
Projected from a reference pathway through KEGG orthologs, so not all of it need apply to this organism.
Only part of this genome's gene assignments is listed here.
Class: Metabolism > Xenobiotics biodegradation and metabolism

[Reactions]
* 2-Bromomaleylacetate => 2-Maleylacetate. 2-Bromomaleylacetate + NADH + H+ <=> 2-Maleylacetate + NAD+ + Bromide (R07781, EC 1.3.1.32). Catalysed by maleylacetate reductase: QUH67_02880.
* Bromoxynil => 3,5-Dibromo-4-hydroxybenzamide. Bromoxynil + H2O <=> 3,5-Dibromo-4-hydroxybenzamide (R07780, EC 4.2.1.84). Catalysed by nitrile hydratase subunit alpha: nthA (QUH67_18160); nitrile hydratase subunit beta: nthB (QUH67_18165).
